Organism: Candidatus Blochmanniella vafra str. BVAF. Proteins placed by automatic annotation (unreviewed entries).

Sub-pathway: lipid IV(A) from (3R)-3-hydroxytetradecanoyl-[acyl-carrier-protein] and UDP-N-acetyl-alpha-D-glucosamine
Step 1 of 6: acyl-[acyl-carrier-protein]--UDP-N-acetylglucosamine O-acyltransferase (EC 2.3.1.129). Genes: lpxA (BVAF_286, E8Q6T7)
  a (3R)-hydroxyacyl-[ACP] + UDP-N-acetyl-alpha-D-glucosamine = a UDP-3-O-[(3R)-3-hydroxyacyl]-N-acetyl-alpha-D-glucosamine + holo-[ACP] [RHEA:67812]
Step 2 of 6: UDP-3-O-acyl-N-acetylglucosamine deacetylase (EC 3.5.1.108). Genes: lpxC (BVAF_148, E8Q5Q8)
  a UDP-3-O-[(3R)-3-hydroxyacyl]-N-acetyl-alpha-D-glucosamine + H2O = a UDP-3-O-[(3R)-3-hydroxyacyl]-alpha-D-glucosamine + acetate [RHEA:67816]
Step 3 of 6: UDP-3-O-(3-hydroxymyristoyl)glucosamine N-acyltransferase (EC 2.3.1.191). Genes: lpxD (BVAF_284, E8Q6T5)
  a UDP-3-O-[(3R)-3-hydroxyacyl]-alpha-D-glucosamine + a (3R)-hydroxyacyl-[ACP] = a UDP-2-N,3-O-bis[(3R)-3-hydroxyacyl]-alpha-D-glucosamine + holo-[ACP] + H(+) [RHEA:53836]
  UDP-3-O-[(3R)-3-hydroxytetradecanoyl]-alpha-D-glucosamine + (3R)-hydroxytetradecanoyl-[ACP] = UDP-2-N,3-O-bis[(3R)-3-hydroxytetradecanoyl]-alpha-D-glucosamine + holo-[ACP] + H(+) [RHEA:17817]
Step 4 of 6: UDP-2,3-diacylglucosamine diphosphatase (EC 3.6.1.54). Genes: lpxH (BVAF_306, E8Q6V7)
  UDP-2-N,3-O-bis[(3R)-3-hydroxytetradecanoyl]-alpha-D-glucosamine + H2O = 2-N,3-O-bis[(3R)-3-hydroxytetradecanoyl]-alpha-D-glucosaminyl 1-phosphate + UMP + 2 H(+) [RHEA:25213]
Step 5 of 6: lipid-A-disaccharide synthase (EC 2.4.1.182). Genes: lpxB (BVAF_287, E8Q6T8)
  a lipid X + a UDP-2-N,3-O-bis[(3R)-3-hydroxyacyl]-alpha-D-glucosamine = a lipid A disaccharide + UDP + H(+) [RHEA:67828]
  2-N,3-O-bis[(3R)-3-hydroxytetradecanoyl]-alpha-D-glucosaminyl 1-phosphate + UDP-2-N,3-O-bis[(3R)-3-hydroxytetradecanoyl]-alpha-D-glucosamine = lipid A disaccharide (E. coli) + UDP + H(+) [RHEA:22668]
Step 6 of 6: tetraacyldisaccharide 4'-kinase (EC 2.7.1.130). Genes: lpxK (BVAF_381, E8Q680)
  a lipid A disaccharide + ATP = a lipid IVA + ADP + H(+) [RHEA:67840]

Pathway: lipid IV(A) biosynthesis (glycolipid biosynthesis) in Candidatus Blochmanniella vafra str. BVAF.
